MapMan bin: Vesicle trafficking > post-Golgi trafficking > target membrane fusion > membrane fusion complexes > Qb-type SNARE components > GOS-group component
Species: Saccharum spontaneum
Database: MapMan bin assignment (PLAZA 5.0)
Identifier: 22.3.5.1.2.3
Parent bin: Vesicle trafficking > post-Golgi trafficking > target membrane fusion > membrane fusion complexes > Qb-type SNARE components

Genes assigned to this bin (9):
Sspon.04G0019430-1A, Sspon.04G0019430-1P, Sspon.04G0019430-2D, Sspon.04G0019440-2D, Sspon.05G0012250-1A, Sspon.05G0012250-1T, Sspon.05G0012250-2B, Sspon.05G0012250-3C, Sspon.05G0012250-4D
